DTTP biosynthesis in Aeromicrobium chenweiae

Class: Pyrimidine metabolism. Proteins placed by automatic annotation (unreviewed entries).

Member: thymidylate synthase (EC 2.1.1.45). Genes: thyA (C3E78_11315, A0A2S0WN19)
  dUMP + (6R)-5,10-methylene-5,6,7,8-tetrahydrofolate = 7,8-dihydrofolate + dTMP [RHEA:12104]
